Pathway: Cobalamin transport and metabolism - Luteitalea sp. TBR-22
KEGG pathway lub04980
Organism: Luteitalea sp. TBR-22 (Prokaryotes > Bacteria > Acidobacteriota > Luteitalea)
The steps and any description are KEGG's general ones. This genome's genes are matched to them by orthology.
Class: Organismal Systems > Digestive system

Interactions and regulation (reference wiring, genes placed by orthology):
* Key: -> activation, -| inhibition, => induced expression, =| repressed expression, --- binding, -+- dissociation, ..> indirect effect, -/- lost interaction, ... state change.
* TBR22_A07700 [MMAB] -> Cob(II)alamin (binding/association)
* Cobamide coenzyme -> mcm3/TBR22_A40980 [MUT]
* Cobamide coenzyme --- TBR22_A33830 [MMAA]/TBR22_A40960 [MMAA]
* TBR22_A33830 [MMAA]/TBR22_A40960 [MMAA] --- mcm3/TBR22_A40980 [MUT]

Genes:
* TBR22_A07700: ATP--cob(I)alamin adenosyltransferase [K00798; EC 2.5.1.17]
* TBR22_A33830: methylmalonyl Co-A mutase-associated GTPase MeaB [K07588; EC 3.6.5.-]
* TBR22_A40960: ATPase/protein kinase [K07588; EC 3.6.5.-]
* mcm3 (TBR22_A40970): methylmalonyl-CoA mutase [K01847; EC 5.4.99.2]
* TBR22_A40980: hypothetical protein [K01847; EC 5.4.99.2]
* metH (TBR22_A26850): 5-methyltetrahydrofolate--homocysteine methyltransferase [K00548; EC 2.1.1.13]
